Organism: Paraburkholderia caffeinitolerans. Proteins placed by automatic annotation (unreviewed entries).

Sub-pathway: isopentenyl diphosphate from 1-deoxy-D-xylulose 5-phosphate
Step 1 of 6: 1-deoxy-D-xylulose-5-phosphate reductoisomerase (EC 1.1.1.267). Genes: dxr (LMG28688_02848, A0A6J5G1C8)
  2-C-methyl-D-erythritol 4-phosphate + NADP(+) = 1-deoxy-D-xylulose 5-phosphate + NADPH + H(+) [RHEA:13717]
Step 2 of 6: 2-C-methyl-D-erythritol 4-phosphate cytidylyltransferase (EC 2.7.7.60). Genes: ispD (LMG28688_04080, A0A6J5GAS5)
  2-C-methyl-D-erythritol 4-phosphate + CTP + H(+) = 4-CDP-2-C-methyl-D-erythritol + diphosphate [RHEA:13429]
Step 3 of 6: 4-(cytidine 5'-diphospho)-2-C-methyl-D-erythritol kinase (EC 2.7.1.148). Genes: ispE (LMG28688_01903, A0A6J5FSP7)
  4-CDP-2-C-methyl-D-erythritol + ATP = 4-CDP-2-C-methyl-D-erythritol 2-phosphate + ADP + H(+) [RHEA:18437]
Step 4 of 6: 2-C-methyl-D-erythritol 2,4-cyclodiphosphate synthase (EC 4.6.1.12). Genes: ispF (LMG28688_04081, A0A6J5GB65)
  4-CDP-2-C-methyl-D-erythritol 2-phosphate = 2-C-methyl-D-erythritol 2,4-cyclic diphosphate + CMP [RHEA:23864]
Step 5 of 6: (E)-4-hydroxy-3-methylbut-2-enyl-diphosphate synthase (flavodoxin) (EC 1.17.7.3). Genes: ispG (LMG28688_02943, A0A6J5FXY7)
  (2E)-4-hydroxy-3-methylbut-2-enyl diphosphate + oxidized [flavodoxin] + H2O + 2 H(+) = 2-C-methyl-D-erythritol 2,4-cyclic diphosphate + reduced [flavodoxin] [RHEA:43604]
Step 6 of 6: 4-hydroxy-3-methylbut-2-enyl diphosphate reductase (EC 1.17.7.4). Genes: ispH_1 (LMG28688_02273, A0A6J5FSG2), ispH_2 (LMG28688_06676, A0A6J5GVY9)
  dimethylallyl diphosphate + 2 oxidized [2Fe-2S]-[ferredoxin] + H2O = (2E)-4-hydroxy-3-methylbut-2-enyl diphosphate + 2 reduced [2Fe-2S]-[ferredoxin] + 2 H(+) [RHEA:24825]
  isopentenyl diphosphate + 2 oxidized [2Fe-2S]-[ferredoxin] + H2O = (2E)-4-hydroxy-3-methylbut-2-enyl diphosphate + 2 reduced [2Fe-2S]-[ferredoxin] + 2 H(+) [RHEA:24488]

Pathway: isopentenyl diphosphate biosynthesis via DXP pathway (isoprenoid biosynthesis) in Paraburkholderia caffeinitolerans.
